L-arabinose degradation via L-arabinitol in Aspergillus violaceofuscus CBS 115571

Class: Carbohydrate degradation. Proteins placed by automatic annotation (unreviewed entries).

Sub-pathway: D-xylulose 5-phosphate from L-arabinose (fungal route)
Step 4 of 5: D-xylulose reductase (EC 1.1.1.9). Genes: BO99DRAFT_404897 (A0A2V5GZ36), BO99DRAFT_475694 (A0A2V5H3C9), BO99DRAFT_443403 (A0A2V5IH77)
  xylitol + NAD(+) = D-xylulose + NADH + H(+) [RHEA:20433]

Not placed at a step:
Other members. Genes: BO99DRAFT_406250 (A0A2V5GUH4), BO99DRAFT_444105 (A0A2V5H2P7)
